Pathway: D-Amino acid metabolism - Legionella antarctica
KEGG pathway lant00470
Organism: Legionella antarctica (Prokaryotes > Bacteria > other Gammaproteobacteria > Legionella)
The steps and any description are KEGG's general ones. This genome's genes are matched to them by orthology.
Only part of this genome's gene assignments is listed here.
Class: Metabolism > Metabolism of other amino acids

Reactions
* D-Ornithine <=> 5-Amino-2-oxopentanoic acid. D-Ornithine + 2-Oxo acid <=> 5-Amino-2-oxopentanoic acid + D-Amino acid (R02459, EC 2.6.1.21). Catalysed by D-alanine transaminase: TUM19329_20570.
* D-Arginine <=> 5-Guanidino-2-oxopentanoate. D-Arginine + 2-Oxo acid <=> 5-Guanidino-2-oxopentanoate + D-Amino acid (R02924, EC 2.6.1.21). Catalysed by D-alanine transaminase: TUM19329_20570.
* L-Alanine <=> D-Alanine (R00401, EC 5.1.1.1). Catalysed by alanine racemase: alr (TUM19329_12680).
* D-Alanine <=> Pyruvate. D-Alanine + 2-Oxoglutarate <=> Pyruvate + D-Glutamate (R01148, EC 2.6.1.21). Catalysed by D-alanine transaminase: TUM19329_20570.
* D-Alanine => D-Alanyl-D-alanine. ATP + 2 D-Alanine <=> ADP + Orthophosphate + D-Alanyl-D-alanine (R01150, EC 6.3.2.4). Catalysed by D-alanine-D-alanine ligase: ddl (TUM19329_06140).
* D-Alanine <=> Pyruvate. D-Amino acid + Pyruvate <=> 2-Oxo acid + D-Alanine (R01344, EC 2.6.1.21). Catalysed by D-alanine transaminase: TUM19329_20570.
* D-Glutamine => D-Glutamate. D-Glutamine + H2O <=> D-Glutamate + Ammonia (R01579, EC 3.5.1.2). Catalysed by glutaminase: glsA (TUM19329_32260).
* D-Glutamate => UDP-N-acetylmuramoyl-L-alanyl-D-glutamate. ATP + UDP-N-acetylmuramoyl-L-alanine + D-Glutamate <=> ADP + Orthophosphate + UDP-N-acetylmuramoyl-L-alanyl-D-glutamate (R02783, EC 6.3.2.9). Catalysed by UDP-N-acetylmuramoylalanine--D-glutamate ligase: murD (TUM19329_06100).
* L-Glutamate <=> D-Glutamate (R00260, EC 5.1.1.3). Catalysed by glutamate racemase: murI (TUM19329_09130).
* D-Phenylalanine <=> Phenylpyruvate. D-Phenylalanine + 2-Oxoglutarate <=> Phenylpyruvate + D-Glutamate (R01582, EC 2.6.1.21). Catalysed by D-alanine transaminase: TUM19329_20570.
* LL-2,6-Diaminoheptanedioate <=> meso-2,6-Diaminoheptanedioate (R02735, EC 5.1.1.7). Catalysed by diaminopimelate epimerase: dapF (TUM19329_04030).
* meso-2,6-Diaminoheptanedioate => L-Lysine. meso-2,6-Diaminoheptanedioate <=> L-Lysine + CO2 (R00451, EC 4.1.1.20). Catalysed by bifunctional diaminopimelate decarboxylase / aspartate kinase: lysC (TUM19329_25100).
* D-Lysine => 6-Amino-2-oxohexanoate. D-Lysine + 2-Oxo acid <=> 6-Amino-2-oxohexanoate + D-Amino acid (R02851, EC 2.6.1.21). Catalysed by D-alanine transaminase: TUM19329_20570.
